Riboflavin metabolism - Candidatus Hodgkinia cicadicola TETULN
KEGG pathway hct00740
Organism: Candidatus Hodgkinia cicadicola TETULN (Prokaryotes > Bacteria > Alphaproteobacteria > Hodgkinia)
Derived from the reference map by orthology, which does not show that the pathway is active here.
Class: Metabolism > Metabolism of cofactors and vitamins

[Reactions]
* 2,5-Diamino-6-(5-phospho-D-ribosylamino)pyrimidin-4(3H)-one => 5-Amino-6-(5'-phosphoribosylamino)uracil. 2,5-Diamino-6-(5-phospho-D-ribosylamino)pyrimidin-4(3H)-one + H2O <=> 5-Amino-6-(5'-phosphoribosylamino)uracil + Ammonia (R03459, EC 3.5.4.26). Catalysed by diaminohydroxyphosphoribosylaminopyrimidine deaminase / 5-amino-6-(5-phosphoribosylamino)uracil reductase: ribD (HCTETULN_138).
* 5-Amino-6-(5'-phosphoribosylamino)uracil => 5-Amino-6-(5'-phospho-D-ribitylamino)uracil. 5-Amino-6-(5'-phospho-D-ribitylamino)uracil + NADP+ <=> 5-Amino-6-(5'-phosphoribosylamino)uracil + NADPH + H+ (R03458, EC 1.1.1.193). Catalysed by diaminohydroxyphosphoribosylaminopyrimidine deaminase / 5-amino-6-(5-phosphoribosylamino)uracil reductase: ribD.
* 6,7-Dimethyl-8-(D-ribityl)lumazine => Riboflavin. 2 6,7-Dimethyl-8-(D-ribityl)lumazine <=> Riboflavin + 5-Amino-6-(1-D-ribitylamino)uracil (R00066, EC 2.5.1.9). Catalysed by riboflavin synthase: ribC (HCTETULN_139).
